Pyruvate oxidation in Haloprofundus halobius SEDH52

Genome GCF_020097835.1 (Euryarchaeota); 6 of 10 orthologous groups present.

- AcoB, Pyruvate/2-oxoglutarate/acetoin dehydrogenase complex, dehydrogenase (E1) component, beta subunit (COG0022; EC 1.2.4.1): LAQ74_RS01405 (WP_224334029.1, 322 aa), LAQ74_RS15520 (WP_224333455.1, 330 aa)
- AceF, Pyruvate/2-oxoglutarate dehydrogenase complex, dihydrolipoamide acyltransferase (E2) component (COG0508; EC 2.3.1.12): LAQ74_RS15515 (WP_224333453.1, 555 aa)
- PorA, Pyruvate:ferredoxin oxidoreductase or related 2-oxoacid:ferredoxin oxidoreductase, alpha subunit (COG0674; EC 1.2.7.1): LAQ74_RS07820 (WP_224336814.1, 633 aa), LAQ74_RS09735 (WP_224332358.1, 585 aa)
- PorB, Pyruvate:ferredoxin oxidoreductase or related 2-oxoacid:ferredoxin oxidoreductase, beta subunit (COG1013; EC 1.2.7.1): LAQ74_RS07825 (WP_224336817.1, 312 aa), LAQ74_RS09740 (WP_224332359.1, 288 aa)
- PorG, Pyruvate:ferredoxin oxidoreductase or related 2-oxoacid:ferredoxin oxidoreductase, gamma subunit (COG1014; EC 1.2.7.1): LAQ74_RS07820 (WP_224336814.1, 633 aa), LAQ74_RS09735 (WP_224332358.1, 585 aa)
- AcoA, TPP-dependent pyruvate or acetoin dehydrogenase subunit alpha (COG1071; EC 1.2.4.1): LAQ74_RS01175 (WP_224333951.1, 348 aa), LAQ74_RS01400 (WP_224334021.1, 363 aa), LAQ74_RS15525 (WP_224333456.1, 367 aa)
Not found in this genome: PorD (COG1144), PflD (COG1882), AceE (COG2609), PDC1 (COG3961)
